Oxidative phosphorylation - Pseudomonas cavernae
KEGG pathway pcav00190
Organism: Pseudomonas cavernae (Prokaryotes > Bacteria > other Gammaproteobacteria > Pseudomonas)
Projected from a reference pathway through KEGG orthologs, so not all of it need apply to this organism.
Only part of this genome's gene assignments is listed here.
Class: Metabolism > Energy metabolism

## Reactions
Succinate + Quinone => Fumarate + Hydroquinone. Quinone + Succinate <=> Hydroquinone + Fumarate (R02164, EC 1.3.5.1). Catalysed by succinate dehydrogenase flavoprotein subunit: D3880_13680; succinate dehydrogenase iron-sulfur subunit: D3880_13675; succinate dehydrogenase cytochrome b subunit: sdhC (D3880_13690); succinate dehydrogenase membrane anchor subunit: sdhD (D3880_13685).
Ubiquinone + NADH + H+ => Ubiquinol + NAD+. Ubiquinone + NADH + H+ + 4 H+ <=> Ubiquinol + NAD+ + 4 H+ (R11945, EC 7.1.1.2). Catalysed by NADH-quinone oxidoreductase subunit A: D3880_12415; NADH-quinone oxidoreductase subunit B: D3880_12420; NADH-quinone oxidoreductase subunit E: nuoE (D3880_12430); NADH-quinone oxidoreductase subunit F: nuoF (D3880_12435); NADH-quinone oxidoreductase subunit G: nuoG (D3880_12440); NADH-quinone oxidoreductase subunit H: nuoH (D3880_12445); NADH-quinone oxidoreductase subunit I: nuoI (D3880_12450); NADH-quinone oxidoreductase subunit J: D3880_12455; NADH-quinone oxidoreductase subunit K: nuoK (D3880_12460); NADH-quinone oxidoreductase subunit L: D3880_12465; NADH-quinone oxidoreductase subunit M: D3880_12470; NADH-quinone oxidoreductase subunit N: nuoN (D3880_12475); NADH-quinone oxidoreductase subunit C/D: D3880_12425.

## Other genes on the map
ccoN (D3880_09780): cytochrome-c oxidase, cbb3-type subunit I [K00404; EC 7.1.1.9]
ccoO (D3880_09775): cytochrome c oxidase cbb3-type subunit II [K00405]
ccoP (D3880_09765): cytochrome c oxidase cbb3-type subunit III [K00406]
petA (D3880_18400): ubiquinol-cytochrome c reductase iron-sulfur subunit [K00411; EC 7.1.1.8]
D3880_19250: cytochrome ubiquinol oxidase subunit I [K00425; EC 7.1.1.7]
cydB (D3880_19245): cytochrome d ubiquinol oxidase subunit II [K00426; EC 7.1.1.7]
ppk1 (D3880_21385): polyphosphate kinase 1 [K00937; EC 2.7.4.1]
D3880_03255: inorganic diphosphatase [K01507; EC 3.6.1.1]
D3880_22525: F0F1 ATP synthase subunit A [K02108]
atpA (D3880_22505): F0F1 ATP synthase subunit alpha [K02111; EC 7.1.2.2, 7.2.2.1]
atpD (D3880_22495): F0F1 ATP synthase subunit beta [K02112; EC 7.1.2.2, 7.2.2.1]
D3880_22490: F0F1 ATP synthase subunit epsilon [K02114]
D3880_22500: F0F1 ATP synthase subunit gamma [K02115]
D3880_00310: protoheme IX farnesyltransferase [K02257; EC 2.5.1.141]
D3880_00305: heme A synthase [K02259; EC 1.17.99.9]
ctaD (D3880_00235): cytochrome c oxidase subunit I [K02274; EC 7.1.1.9]
ctaD (D3880_00275): cytochrome c oxidase subunit I [K02274; EC 7.1.1.9]
D3880_00230: cytochrome B [K02275; EC 7.1.1.9]
coxB (D3880_00270): cytochrome c oxidase subunit II [K02275; EC 7.1.1.9]
D3880_00240: cytochrome C oxidase subunit III [K02276; EC 7.1.1.9]
D3880_00245: bb3-type cytochrome oxidase subunit IV [K02276; EC 7.1.1.9]
D3880_00285: cytochrome c oxidase subunit 3 [K02276; EC 7.1.1.9]
D3880_00250: cytochrome C oxidase subunit IV [K02277; EC 7.1.1.9]
D3880_18905: NAD(P)\/FAD-dependent oxidoreductase [K03885; EC 1.6.5.9]
D3880_08230: cytochrome c family protein [K08738]

## Modules complete in this genome
Cytochrome c oxidase, cbb3-type (M00156)
NADH:quinone oxidoreductase, prokaryotes (M00144)
Succinate dehydrogenase, prokaryotes (M00149)
Cytochrome bc1 complex respiratory unit (M00151)
Cytochrome c oxidase, prokaryotes (M00155)
F-type ATPase, prokaryotes and chloroplasts (M00157)
